Organism: Acinetobacter indicus CIP 110367. Proteins placed by automatic annotation (unreviewed entries).

Sub-pathway: AMP from IMP
Step 1 of 2: adenylosuccinate synthase (EC 6.3.4.4). Genes: purA (P253_00468, V2ULY9)
  IMP + L-aspartate + GTP = N(6)-(1,2-dicarboxyethyl)-AMP + GDP + phosphate + 2 H(+) [RHEA:15753]
Step 2 of 2: adenylosuccinate lyase (EC 4.3.2.2). Genes: P253_00422 (V2ULU2)
  (2S)-2-[5-amino-1-(5-phospho-beta-D-ribosyl)imidazole-4-carboxamido]succinate = 5-amino-1-(5-phospho-beta-D-ribosyl)imidazole-4-carboxamide + fumarate [RHEA:23920]
  N(6)-(1,2-dicarboxyethyl)-AMP = fumarate + AMP [RHEA:16853]

Pathway: AMP biosynthesis via de novo pathway (purine metabolism) in Acinetobacter indicus CIP 110367.
